Organism: Lotus japonicus
Source: MapMan bin assignment (MapMan store resource 543)

Genes assigned to this bin (1):
- lotjagi4g1v0017200

MapMan bin: Chromatin organisation > nucleosome remodeling > SWR1 chromatin remodeling complex > component SWC2
Identifier: 12.4.4.2
Parent bin: Chromatin organisation > nucleosome remodeling > SWR1 chromatin remodeling complex
